Organism: Aquipseudomonas campi. Proteins placed by automatic annotation (unreviewed entries).

Sub-pathway: D-glyceraldehyde 3-phosphate and glycerone phosphate from D-glucose
Step 2 of 4: glucose-6-phosphate isomerase (EC 5.3.1.9). Genes: pgi (HNE05_14160, A0A6M8F6W8)
  alpha-D-glucose 6-phosphate = beta-D-fructose 6-phosphate [RHEA:11816]
Step 4 of 4: fructose-bisphosphate aldolase (EC 4.1.2.13). Genes: fba (HNE05_16305, A0A6M8G7J6)
  beta-D-fructose 1,6-bisphosphate = D-glyceraldehyde 3-phosphate + dihydroxyacetone phosphate [RHEA:14729]

Sub-pathway: D-glyceraldehyde 3-phosphate from glycerone phosphate
Step 1 of 1: triose-phosphate isomerase (EC 5.3.1.1). Genes: tpiA (HNE05_14260, A0A6M8FJB6)
  D-glyceraldehyde 3-phosphate = dihydroxyacetone phosphate [RHEA:18585]

Sub-pathway: pyruvate from D-glyceraldehyde 3-phosphate
Step 2 of 5: phosphoglycerate kinase (EC 2.7.2.3). Genes: pgk (HNE05_16310, A0A6M8FYB6)
  (2R)-3-phosphoglycerate + ATP = (2R)-3-phospho-glyceroyl phosphate + ADP [RHEA:14801]
Step 3 of 5: phosphoglycerate mutase (2,3-diphosphoglycerate-dependent) (EC 5.4.2.11); phosphoglycerate mutase (2,3-diphosphoglycerate-independent) (EC 5.4.2.12). Genes: gpmI (HNE05_19760, A0A6M8FNE1)
  (2R)-2-phosphoglycerate = (2R)-3-phosphoglycerate [RHEA:15901]
Step 4 of 5: phosphopyruvate hydratase (EC 4.2.1.11). Genes: eno (HNE05_03335, A0A6M8FEM3)
  (2R)-2-phosphoglycerate = phosphoenolpyruvate + H2O [RHEA:10164]
Step 5 of 5: pyruvate kinase (EC 2.7.1.40). Genes: pyk (HNE05_03515, A0A6M8F8B5)
  pyruvate + ATP = phosphoenolpyruvate + ADP + H(+) [RHEA:18157]

Pathway: glycolysis (carbohydrate degradation) in Aquipseudomonas campi.
